MapMan bin: RNA biosynthesis > RNA polymerase II-dependent transcription > transcription initiation > basal transcription factor (TFIIb)
Species: Citrus clementina
Database: MapMan bin assignment (PLAZA 5.0)
Identifier: 15.3.3.2
Parent bin: RNA biosynthesis > RNA polymerase II-dependent transcription > transcription initiation

Genes assigned to this bin (2):
- LOC18050137 (transcription initiation factor IIB)
- LOC18032930 (transcription initiation factor IIB-2)
